# Pestalotiopsis sp. NC0098 v1.0 (Pestal1)

Carbohydrate-active enzymes of this genome, by CAZy family (JGI protein ids).
Taxonomy ID: 1907218
Lineage: cellular organisms; Eukaryota; Opisthokonta; Fungi; Dikarya; Ascomycota; saccharomyceta; Pezizomycotina; leotiomyceta; sordariomyceta; Sordariomycetes; Xylariomycetidae; Amphisphaeriales; Sporocadaceae; Pestalotiopsis; unclassified Pestalotiopsis
PMID: 34797921
Glycoside Hydrolases (GH) in 400 proteins; GlycosylTransferases (GT) in 120 proteins; Polysaccharide Lyases (PL) in 28 proteins; Carbohydrate Esterases (CE) in 59 proteins; Auxiliary Activitys (AA) in 152 proteins; Carbohydrate-Binding Modules (CBM) in 73 proteins

GH1
  26663
  607414
  508779
  302566
GH2
  3177
  499992
  588991
  478466
  502450
  138795
  134494
  612413
  512620
  543038
  540859
GH3
  166600
  543112
  105184
  589027
  599907
  39584
  612912
  607419
  562590
  607566
  66585
  376930
  469460
  365014
  562620
  459546
  624828
  607360
  605204
  565036
  153543
  561263
  546563
  594157
  20685
  570829
  590028
  510914
  600804
  562115
  607012
  498701
  268520
  612362
  295429
  617146
  481914
  519496
GH5
  355239
  149598
  239215
  351074
  452758
  147616
  540974
  208202
  505832
  620897
  625891
  495869
  475791
  154104
  3589
  494805
  282947
  336428
  255082
  347797
GH6
  628281
  626298
  16077
GH7
  166180
  600706
  102467
  608719
  598243
  352252
GH10
  474350
  628201
  572842
GH10+CBM1
  342387
GH11
  259896
  201877
  74571
  501939
GH12
  173102
  500326
  191170
GH13
  388264
  270976
  564473
  609095
  464631
  529947
  388278
GH13+CBM20
  597684
GH13+GH133
  15074
GH15
  3635
  536697
GH15+CBM20
  579679
  563799
GH16
  597542
  45506
  466434
  547875
  474296
  572783
  461312
  66499
  585727
  546474
  102334
  7139
  241537
  4389
  246784
  183767
  162888
  598175
  591202
  577988
GH16+CBM18
  188105
GH17
  280542
  325273
  331237
  596466
  45066
  91687
GH18
  564504
  604429
  564123
  462291
  614928
  129538
  536469
  539633
  461654
  586292
  561588
GH18+CBM1
  596473
GH18+CBM18
  355497
GH18+CBM18+GH18
  89317
GH20
  544566
  470927
GH27
  137728
  188741
  615299
  505522
  565715
GH27+CBMnc
  297519
GH28
  151463
  533409
  511981
  355698
  308517
  373143
  200883
  446253
  608032
  130645
  239091
  530942
  559066
  527913
  383252
  536051
  512636
  124980
  575915
GH29
  182391
  508730
GH30
  172767
  371444
  625670
  591629
  582250
  494368
GH30+CBM1
  486094
GH31
  609828
  166416
  617710
  537831
  462325
  238196
  628079
  540262
GH32
  533637
  540409
  520394
GH33
  517515
GH35
  185402
  512638
  610660
  302295
  474435
  536660
  514774
  579335
  602624
  596511
GH36
  519252
  284992
  537227
GH37
  461636
  557392
GH38
  104290
GH39
  590551
  537564
  501172
GH42
  487255
GH43
  500191
  246850
  495061
  497489
  590137
  503165
  618975
  157113
  89456
  623072
  623569
  224190
  480411
  497111
  18396
GH43+CBM35
  381231
  532061
GH43+CBM6
  607232
GH43+CBM91
  458103
  526988
  150522
  477885
  466507
  562167
  506813
  615311
  225935
  487323
GH43+CBMnc
  512433
  192516
  568216
GH43+GH43
  188789
GH45
  519300
  586015
  462071
GH47
  597389
  247312
  56925
  537326
  170847
  98199
  519292
  575894
  5490
GH49
  596345
GH51
  563417
  526948
  567982
GH53
  296530
GH54+CBM42
  596122
GH55
  597337
  617148
  585979
  537174
  587942
  569071
  563392
  537017
GH62
  471094
  490351
GH63
  584610
  321521
GH64
  630776
  561565
  491756
GH71
  510212
  220736
GH71+CBM24+CBM24+CBM24
  581719
GH72
  517890
  599691
  591655
  276364
GH72+CBM43
  441618
  508935
  473061
GH74+CBM1
  607206
GH75
  234788
  621539
  578380
GH76
  76301
  54448
  515358
  571761
  476639
  549619
  566777
  231835
  593000
  492847
  222311
  319593
  25094
  151575
GH78
  90222
  608371
  491076
  567950
  601357
  514143
  467782
  603125
  586986
  511741
  606105
  301340
  556194
  89745
  537829
GH79
  578639
  386089
  493242
  608229
  626835
  588579
  515457
  520354
GH81
  587215
GH88
  489854
  615305
GH92
  312250
  168513
  220265
  94003
  56686
  565334
  527175
GH93
  588853
  586095
  627742
GH94
  536336
GH95
  561668
  568574
  472938
  551970
GH105
  522479
  151626
  365473
GH106
  574840
GH115
  485479
  608405
GH125
  561408
  468512
  168520
GH127
  537571
GH128
  35984
  519428
  525255
  502004
GH128+GH55
  625939
GH131
  563322
GH131+CBM1
  466215
GH132
  614522
  584919
GH135
  538832
  538829
GH135+GH135
  614412
GH140
  523323
GH142
  513248
GH146
  40687
GH152
  134020
GH154
  584538
  489849
GHnc
  620960
  194112
  525624
  589123
  66721
  624000
  596159
  603143
  484795
  542143
  571490
  598490
  53932
  49991
GT1
  619392
  481988
  96973
  603681
  536331
  342961
  283444
  533955
  383009
  291473
  348450
  564669
  561435
  220681
  501772
  581010
  153878
  515597
  526212
GT2
  190437
  609616
  303912
  457324
  614070
  197694
  507815
  538014
  589609
  600865
  466661
  626008
  530182
  469870
GT3
  539036
GT4
  554635
  552272
  35661
  582962
  504323
  278439
GT8
  388234
  561150
  597499
  496377
  596455
GT15
  477870
  550297
  11591
  519896
  21787
  527502
GT17
  538214
GT20
  374000
  470894
  470206
GT21
  241395
GT22
  258335
  557527
  586336
  303684
GT24
  486391
GT31
  497041
  87779
  304303
  502278
GT32
  599891
  502715
  591513
  135716
  624944
  39403
  530013
GT33
  457065
GT34
  4275
  278540
GT35
  498840
GT39
  533907
  334007
  558139
GT41
  181533
GT48
  45051
GT50
  516749
GT57
  509160
  569337
GT58
  322515
GT59
  308256
GT62
  508046
  566360
  592811
  210195
GT66
  504857
GT69
  261948
  493631
  163852
GT71
  337046
  497130
  114815
GT76
  586988
GT90
  516053
  281135
  527882
  466587
  264943
  53277
GT139
  238224
GTnc
  596095
  600685
  561556
  467510
  221965
  204037
  604299
  567986
  292335
  298840
  346307
  377568
  11319
  151797
  254400
PL1
  587373
  335357
  570996
  205351
  158066
  482479
  593764
  568465
  576112
  613987
  597018
  597151
PL1+CBM1
  372185
PL3
  619316
  628965
  501819
  362146
  575042
  540906
  493177
PL4
  311076
  608711
  359270
  501305
  514706
PL9
  608854
PL26
  473722
  472697
CE1
  502243
  602057
  92863
  625827
  191010
  117842
CE3
  586077
CE4
  534309
  354694
  608128
  614074
  30308
  502337
CE4+CBM18
  586864
CE5
  201879
  617682
  592827
  91935
  271034
  535725
  391196
  616251
  540916
  311853
  307660
  88004
  502437
  562100
  563161
  590531
  543677
  136318
  513285
CE8
  152636
  531021
  513038
  528102
CE9
  166527
CE12
  114788
  207565
  540938
  79314
  496100
CE15
  608467
  211376
CE16
  158157
  520377
  595516
CEnc
  495352
  585784
  587764
  25099
  187847
  57373
  499493
  457455
AA1
  390223
  117051
  94331
  531964
  459954
  555116
  628120
  592980
  606507
  100646
  485943
  489348
  222955
  493995
  464260
  518828
  537626
  472887
  556090
  336504
  127908
  502032
  384233
  77970
AA2
  348380
  352909
  99731
  580217
AA3
  184148
  267724
  146346
  600645
  478460
  389920
  609954
  462606
  508887
  467337
  620622
  582085
  606865
  290474
  269955
  541545
  59440
  569568
  628379
  74724
  94476
  544438
  477448
  472597
  550417
  586177
  577595
  308199
  475322
  563065
  271032
  504041
  150323
  299536
  461254
  468018
  337805
  52900
  274017
  491059
  544809
  261234
  9579
  491204
  508507
  56780
  564582
  595345
  463048
  14302
  241398
  526485
  609194
  587807
  621179
  594151
  608221
  293405
  615016
  223641
  567097
AA4
  460681
  526550
AA5
  152066
  593581
  25959
AA6
  564816
AA7
  149357
  90280
  113486
AA8
  471882
  621748
  609030
  364298
AA8+AA3
  568633
  625060
  540490
AA8+AA3+CBM1
  625855
AA9
  148109
  497149
  467606
  184499
  210715
  492606
  491332
  373852
  339173
  507446
  586181
  585620
  588296
  505786
  40989
  535811
  579537
  607578
  457679
  157325
  566550
  619878
  283376
  536535
AA9+CBM1
  187666
  490714
  572202
  468055
AA11
  604541
  471860
  292654
  596868
  492535
AA12
  613944
  562090
  142008
AA13+CBM20
  561966
  484895
AA16
  586637
  606777
  27273
CBM1
  608223
CBM1+CE2
  218627
CBM1+GH5
  219774
  569296
CBM1+GH6
  559479
CBM13
  588928
  615993
  590350
CBM18
  63901
CBM18+CBM18
  246707
CBM18+CBM18+CE4
  458305
CBM18+CBM18+GH18
  474123
  488920
CBM18+CE4+CBM18+CBM18
  28508
CBM18+GH16
  21133
CBM20
  600465
  503182
CBM21
  472956
CBM32+AA5
  199470
CBM48+GH13
  281058
CBM50
  263886
  615107
  318800
CBM50+CBM18+CBM18
  630991
CBM50+CBM50
  583997
CBM50+CBM50+CBM50
  252487
CBM50+CBM50+CBM50+CBM50
  630348
CBM63
  498113
CBMnc
  596876
  574545